DNA damage response > DNA repair polymerase activities > DNA polymerase lambda (POLL)
Glycine max, MapMan bin assignment (MapMan store resource 533)

Identifier: 14.2.4
Parent bin: DNA damage response > DNA repair polymerase activities

Genes assigned to this bin (1):
- LOC100820492 (DNA polymerase lambda)
